Tetrahydrofolate interconversion in Wallemia mellicola CBS 633.66

Class: One-carbon metabolism. Proteins placed by automatic annotation (unreviewed entries).

Member: glycine hydroxymethyltransferase (EC 2.1.2.1). Genes: WALSEDRAFT_33391 (I4Y8N3)
  (6R)-5,10-methylene-5,6,7,8-tetrahydrofolate + glycine + H2O = (6S)-5,6,7,8-tetrahydrofolate + L-serine [RHEA:15481]
Member: formate--tetrahydrofolate ligase (EC 6.3.4.3). Genes: WALSEDRAFT_31760 (I4YEX1)
  (6S)-5,6,7,8-tetrahydrofolate + formate + ATP = (6R)-10-formyltetrahydrofolate + ADP + phosphate [RHEA:20221]
Other members. Genes: WALSEDRAFT_37442 (I4YDE9), WALSEDRAFT_66783 (I4YIV3)
